Terpenoid backbone biosynthesis in Lactobacillus salivarius salivarius UCC118
Subsystem of AGORA2 Lactobacillus salivarius salivarius UCC118, a genome-scale metabolic model of Lactobacillus salivarius salivarius UCC118, version 2.01. It holds 5 reactions and 3 genes.
Reactions are grouped by the subsystem they have in other AGORA2 strains.

- 4-(cytidine 5-diphospho)-2-C-methyl-D-erythritol + ATP → 2-phospho-4-(cytidine 5-diphospho)-2-C-methyl-D-erythritol + ADP + proton in the cytoplasm. 4-(cytidine 5-diphospho)-2-C-methyl-D-erythritol kinase (EC 2.7.1.148), encoded by 362948.14.peg.318.
- Glyceraldehyde 3-phosphate + proton + Pyruvate → Carbon dioxide + 1-deoxy-D-xylulose 5-phosphate in the cytoplasm. 1-deoxy-D-xylulose 5-phosphate synthase (EC 4.1.3.37), encoded by 362948.14.288.peg.
- 2-trans,6-trans,10-trans-geranylgeranyl diphosphate(3-) + Isopentenyl diphosphate → all-trans-Pentaprenyl diphosphate + Diphosphate in the cytoplasm. geranylgeranyltranstransferase (EC 2.5.1.81), encoded by 362948.14.peg.1101.
- Isopentenyl diphosphate + all-trans-Pentaprenyl diphosphate → all-trans-Hexaprenyl diphosphate + Diphosphate in the cytoplasm. trans-pentaprenyltranstransferase (EC 2.5.1.90), encoded by 362948.14.peg.1101.
- all-trans-Hexaprenyl diphosphate + Isopentenyl diphosphate → all-trans-Heptaprenyl diphosphate + Diphosphate in the cytoplasm. trans-hexaprenyltranstransferase (EC 2.5.1.30), encoded by 362948.14.peg.1101.

Genes: 362948.14.peg.318, 362948.14.288.peg, 362948.14.peg.1101